# Galactose metabolism - Talaromyces rugulosus
KEGG pathway trg00052
Organism: Talaromyces rugulosus (Eukaryotes > Fungi > Ascomycetes > Eurotiomycetes)
Genes are placed on KEGG's reference pathway by orthology. The organism may not use every step.
Class: Metabolism > Carbohydrate metabolism

[Galactose degradation, Leloir pathway, galactose => alpha-D-glucose-1P (module M00632, partly present)]
1) D-Galactose <=> alpha-D-Galactose (R10619, EC 5.1.3.3). Catalysed by aldose 1-epimerase: TRUGW13939_11601, TRUGW13939_04473.
2) alpha-D-Galactose => alpha-D-Galactose 1-phosphate. ATP + alpha-D-Galactose <=> ADP + alpha-D-Galactose 1-phosphate (R01092, EC 2.7.1.6). Catalysed by galactokinase: TRUGW13939_04377.
3) alpha-D-Galactose 1-phosphate + UDP-glucose <=> UDP-alpha-D-galactose + D-Glucose 1-phosphate. Reaction R00955. No gene is listed for this step.
4) UDP-alpha-D-galactose <=> UDP-glucose. UDP-glucose <=> UDP-alpha-D-galactose (R00291, EC 5.1.3.2). Catalysed by UDP-glucose 4-epimerase: TRUGW13939_04570, TRUGW13939_06343.

[Further reactions]
D-Galactonate => 2-Dehydro-3-deoxy-D-galactonate. D-Galactonate <=> 2-Dehydro-3-deoxy-D-galactonate + H2O (R03033, EC 4.2.1.6). Catalysed by galactonate dehydratase: TRUGW13939_02224, TRUGW13939_03157.
D-Tagatose 6-phosphate <=> D-Tagatose 1,6-bisphosphate. D-Tagatose 6-phosphate + ATP <=> D-Tagatose 1,6-bisphosphate + ADP (R03236, EC 2.7.1.11). Catalysed by 6-phosphofructokinase 1: TRUGW13939_07397.
D-Tagatose 6-phosphate <=> D-Tagatose 1,6-bisphosphate. CTP + D-Tagatose 6-phosphate <=> CDP + D-Tagatose 1,6-bisphosphate (R03237, EC 2.7.1.11). Catalysed by 6-phosphofructokinase 1: TRUGW13939_07397.
D-Tagatose 6-phosphate <=> D-Tagatose 1,6-bisphosphate. UTP + D-Tagatose 6-phosphate <=> UDP + D-Tagatose 1,6-bisphosphate (R03238, EC 2.7.1.11). Catalysed by 6-phosphofructokinase 1: TRUGW13939_07397.
D-Tagatose 6-phosphate <=> D-Tagatose 1,6-bisphosphate. ITP + D-Tagatose 6-phosphate <=> IDP + D-Tagatose 1,6-bisphosphate (R03239, EC 2.7.1.11). Catalysed by 6-phosphofructokinase 1: TRUGW13939_07397.
D-Galactose => D-Galactonate. D-Galactose + Oxygen + H2O <=> D-Galactonate + Hydrogen peroxide (R01098, EC 1.1.3.9). Catalysed by galactose oxidase: TRUGW13939_01551, TRUGW13939_11802.
alpha-D-Glucose <=> alpha-D-Glucose 6-phosphate. ATP + alpha-D-Glucose <=> ADP + alpha-D-Glucose 6-phosphate (R01786, EC 2.7.1.1). Catalysed by hexokinase: TRUGW13939_09597, TRUGW13939_04147, TRUGW13939_05613, TRUGW13939_06046.
alpha-D-Galactosyl-(1->3)-1D-myo-inositol <=> D-Galactose + myo-Inositol. alpha-D-Galactosyl-(1->3)-1D-myo-inositol + H2O <=> myo-Inositol + D-Galactose (R01194, EC 3.2.1.22). Catalysed by alpha-galactosidase: TRUGW13939_10842, TRUGW13939_11877, TRUGW13939_04927, TRUGW13939_07520.
Raffinose => Sucrose. Raffinose + H2O <=> D-Galactose + Sucrose (R01103, EC 3.2.1.22). Catalysed by alpha-galactosidase: TRUGW13939_10842, TRUGW13939_11877, TRUGW13939_04927, TRUGW13939_07520.
Sucrose => D-Glucose + D-Fructose. Sucrose + H2O <=> D-Fructose + D-Glucose (R00801, EC 3.2.1.10, 3.2.1.20, 3.2.1.26). Catalysed by oligo-1,6-glucosidase: TRUGW13939_10247; alpha-glucosidase: TRUGW13939_08542, TRUGW13939_01447, TRUGW13939_10243, TRUGW13939_10597, TRUGW13939_02507, TRUGW13939_11387, TRUGW13939_02989, TRUGW13939_11687, TRUGW13939_07264; beta-fructofuranosidase: TRUGW13939_02450.
Raffinose => Melibiose. Raffinose + H2O <=> Melibiose + D-Fructose (R02410, EC 3.2.1.26). Catalysed by beta-fructofuranosidase: TRUGW13939_02450.
Melibiose => D-Galactose + D-Glucose. Melibiose + H2O <=> D-Galactose + D-Glucose (R01101, EC 3.2.1.22). Catalysed by alpha-galactosidase: TRUGW13939_10842, TRUGW13939_11877, TRUGW13939_04927, TRUGW13939_07520.
Stachyose => D-Galactose + Raffinose. Stachyose + H2O <=> Raffinose + D-Galactose (R03634, EC 3.2.1.22). Catalysed by alpha-galactosidase: TRUGW13939_10842, TRUGW13939_11877, TRUGW13939_04927, TRUGW13939_07520.
Stachyose => D-Gal alpha 1->6D-Gal alpha 1->6D-Glucose. Stachyose + H2O <=> D-Gal alpha 1->6D-Gal alpha 1->6D-Glucose + D-Fructose (R03635, EC 3.2.1.26). Catalysed by beta-fructofuranosidase: TRUGW13939_02450.
D-Gal alpha 1->6D-Gal alpha 1->6D-Glucose => Melibiose + D-Galactose. D-Gal alpha 1->6D-Gal alpha 1->6D-Glucose + H2O <=> D-Galactose + Melibiose (R05549, EC 3.2.1.22). Catalysed by alpha-galactosidase: TRUGW13939_10842, TRUGW13939_11877, TRUGW13939_04927, TRUGW13939_07520.
D-Glucose 1-phosphate <=> UDP-glucose. UTP + D-Glucose 1-phosphate <=> Diphosphate + UDP-glucose (R00289, EC 2.7.7.9). Catalysed by UTP--glucose-1-phosphate uridylyltransferase: TRUGW13939_11717.
D-Glucose 1-phosphate <=> alpha-D-Glucose 6-phosphate (R00959, EC 5.4.2.2). Catalysed by phosphoglucomutase: TRUGW13939_01821, TRUGW13939_04007.
3-beta-D-Galactosyl-sn-glycerol <=> Glycerol + D-Galactose. 3-beta-D-Galactosyl-sn-glycerol + H2O <=> D-Galactose + Glycerol (R01104, EC 3.2.1.22). Catalysed by alpha-galactosidase: TRUGW13939_10842, TRUGW13939_11877, TRUGW13939_04927, TRUGW13939_07520.
Epimelibiose <=> D-Mannose + D-Galactose. Epimelibiose + H2O <=> D-Mannose + D-Galactose (R01329, EC 3.2.1.22). Catalysed by alpha-galactosidase: TRUGW13939_10842, TRUGW13939_11877, TRUGW13939_04927, TRUGW13939_07520.
Melibiitol <=> D-Sorbitol + D-Galactose. Melibiitol + H2O <=> D-Sorbitol + D-Galactose (R02926, EC 3.2.1.22). Catalysed by alpha-galactosidase: TRUGW13939_10842, TRUGW13939_11877, TRUGW13939_04927, TRUGW13939_07520.

[Modules complete in this genome]
UDP-Galf biosynthesis, UDP-Glc => UDP-Galf (M01004)
